Lipid metabolism > fatty acid metabolism > fatty acid desaturation > methyl-end desaturation > delta-12/delta-15 fatty acid desaturase (FAD2/3/6-8)
Beta vulgaris subsp. vulgaris, MapMan bin assignment (MapMan store resource 534)

Identifier: 5.1.7.3.1
Parent bin: Lipid metabolism > fatty acid metabolism > fatty acid desaturation > methyl-end desaturation

Genes assigned to this bin (5):
bv2_023640_yzom, bv2_023650_hynn, bv3_060280_umsq, bv4_071650_nzfr, bv8_184370_qkht
